# Vesicle trafficking > post-Golgi trafficking > target membrane fusion > membrane fusion complexes > Qb-type SNARE components > Sec20-group component

Organism: Sequoiadendron giganteum
Source: MapMan bin assignment (PLAZA 5.0)

Genes assigned to this bin (1):
- SEGI_01035

Identifier: 22.3.5.1.2.5
Parent bin: Vesicle trafficking > post-Golgi trafficking > target membrane fusion > membrane fusion complexes > Qb-type SNARE components
